Protein homeostasis > ubiquitin-proteasome system > ubiquitin-fold protein conjugation > Cullin-based ubiquitylation complexes > SKP1-CUL1-FBX (SCF) E3 ubiquitin ligase complexes
Oryza brachyantha, MapMan bin assignment (PLAZA 5.0)

Identifier: 19.2.2.8.1
Parent bin: Protein homeostasis > ubiquitin-proteasome system > ubiquitin-fold protein conjugation > Cullin-based ubiquitylation complexes
Child terms with annotated genes: Protein homeostasis > ubiquitin-proteasome system > ubiquitin-fold protein conjugation > Cullin-based ubiquitylation complexes > SKP1-CUL1-FBX (SCF) E3 ubiquitin ligase complexes > scaffold component CUL1/CUL2 (2); Protein homeostasis > ubiquitin-proteasome system > ubiquitin-fold protein conjugation > Cullin-based ubiquitylation complexes > SKP1-CUL1-FBX (SCF) E3 ubiquitin ligase complexes > target protein binding component SKP1/ASK1 (22); Protein homeostasis > ubiquitin-proteasome system > ubiquitin-fold protein conjugation > Cullin-based ubiquitylation complexes > SKP1-CUL1-FBX (SCF) E3 ubiquitin ligase complexes > UBQ-E2-recruiting component RBX1 (2); Protein homeostasis > ubiquitin-proteasome system > ubiquitin-fold protein conjugation > Cullin-based ubiquitylation complexes > SKP1-CUL1-FBX (SCF) E3 ubiquitin ligase complexes > F-BOX substrate adaptor activities (45); Protein homeostasis > ubiquitin-proteasome system > ubiquitin-fold protein conjugation > Cullin-based ubiquitylation complexes > SKP1-CUL1-FBX (SCF) E3 ubiquitin ligase complexes > adaptor protein exchange factor (CAND1) (1)

Protein homeostasis > ubiquitin-proteasome system > ubiquitin-fold protein conjugation > Cullin-based ubiquitylation complexes > SKP1-CUL1-FBX (SCF) E3 ubiquitin ligase complexes > scaffold component CUL1/CUL2 (2):
- OB01G25350
- LOC102718267 (cullin-1-like)

Protein homeostasis > ubiquitin-proteasome system > ubiquitin-fold protein conjugation > Cullin-based ubiquitylation complexes > SKP1-CUL1-FBX (SCF) E3 ubiquitin ligase complexes > target protein binding component SKP1/ASK1 (22):
- LOC102716998 (SKP1-like protein 5)
- OB10G18550
- LOC102718380 (SKP1-like protein 11)
- LOC102719223 (SKP1-like protein 1)
- LOC102716709 (SKP1-like protein 13)
- LOC102702906 (uncharacterized LOC102702906)
- LOC102716433 (SKP1-like protein 11)
- LOC102712115 (SKP1-like protein 1)
- OB07G28380
- LOC102718667 (SKP1-like protein 1A)
- OB02G18270
- OB12G18860
- LOC102717543 (SKP1-like protein 11)
- OB02G16960
- LOC102718100 (SKP1-like protein 14)
- LOC102704893 (SKP1-like protein 5)
- LOC102702170 (SKP1-like protein 21)
- LOC102705697 (SKP1-like protein 5)
- LOC102704733 (SKP1-like protein 20)
- LOC102716990 (uncharacterized LOC102716990)
- OB02G10190
- LOC102721233 (SKP1-like protein 1)

Protein homeostasis > ubiquitin-proteasome system > ubiquitin-fold protein conjugation > Cullin-based ubiquitylation complexes > SKP1-CUL1-FBX (SCF) E3 ubiquitin ligase complexes > UBQ-E2-recruiting component RBX1 (2):
- LOC102707436 (RING-box protein 1A-like)
- LOC102714616 (RING-box protein 1)

Protein homeostasis > ubiquitin-proteasome system > ubiquitin-fold protein conjugation > Cullin-based ubiquitylation complexes > SKP1-CUL1-FBX (SCF) E3 ubiquitin ligase complexes > F-BOX substrate adaptor activities (45):
LOC102700037, OB12G24690, OB04G21470, LOC102716881, OB01G43030, LOC107303425, OB08G24070, LOC102714981, OB03G25260, LOC102720653, OB07G30430, OB06G31690, OB04G25160, OB09G10360, LOC102707024, OB12G10730, LOC102716262, LOC102714594, LOC102712436, OB01G41320, LOC102702308, LOC102721881, OB11G10370, OB06G14060, OB12G22240,
OB03G34640, OB05G25020, OB10G11020, OB08G16640, LOC102700912, LOC102710150, LOC102699454, OB08G24840, LOC102699812, LOC102719121, OB05G29920, LOC102712785, LOC102706750, LOC102702921, OB05G28540, LOC102701006, LOC102705219, OB10G11010, OB08G17870, LOC102713633

Protein homeostasis > ubiquitin-proteasome system > ubiquitin-fold protein conjugation > Cullin-based ubiquitylation complexes > SKP1-CUL1-FBX (SCF) E3 ubiquitin ligase complexes > adaptor protein exchange factor (CAND1) (1):
- LOC102699654 (cullin-associated NEDD8-dissociated protein 1)
